Organism: Vaccinium macrocarpon
Source: MapMan bin assignment (PLAZA 5.0)

Genes assigned to this bin (1):
- vmacro02404

MapMan bin: Cellular respiration > oxidative phosphorylation > cytochrome c oxidase complex > core components > component COX5c
Identifier: 2.4.5.1.5
Parent bin: Cellular respiration > oxidative phosphorylation > cytochrome c oxidase complex > core components
